L-cysteine biosynthesis in Vagococcus salmoninarum

Class: Amino-acid biosynthesis. Proteins placed by automatic annotation (unreviewed entries).

Sub-pathway: L-cysteine from L-serine
Step 1 of 2: serine O-acetyltransferase (EC 2.3.1.30). Genes: CBF35_06635 (A0A429ZQX5)
  L-serine + acetyl-CoA = O-acetyl-L-serine + CoA [RHEA:24560]
Step 2 of 2: cysteine synthase (EC 2.5.1.47). Genes: CBF35_02630 (A0A429ZTV6)
  O-acetyl-L-serine + hydrogen sulfide = L-cysteine + acetate [RHEA:14829]
